EMBL GEMs Xenorhabdus koppenhoeferi DSM 18168: Exchange and demand reactions
Organism: Xenorhabdus koppenhoeferi DSM 18168
271 reactions.

Boundary reactions, extracellular space, both ways: (R)-Propane-1,2-diol; (S)-Propane-1,2-diol; D-Glucose; H2O; 1,4-alpha-D-glucan; 2',3'-Cyclic AMP; 2',3'-Cyclic CMP; 2',3'-Cyclic GMP; 2',3'-Cyclic UMP; Meso-2,6-Diaminoheptanedioate; H+; 2-Phosphoglycolate; 3,4-Dihydroxyphenylacetaldehyde; L-Leucine; 3'-AMP; 3'-cmp; 3'-GMP; 3 Hydroxyphenylacetic acid; L-alanine-D-glutamate-meso-2,6-diaminoheptanedioate; 3'-UMP; 4-Hydroxyphenylacetaldehyde; L-Alanine; 4-Hydroxy-L-threonine; Chloride; L-alanine-D-glutamate-meso-2,6-diaminoheptanedioate-D-alanine; 5-Dehydro-D-gluconate; 5-Methylthio-D-ribose; L-Arabinose; 4-Aminobutanoate; Acetoacetate; Acetaldehyde; N-Acetyl-D-galactosamine 1-phosphate; N-Acetyl-D-glucosamine 1-phosphate; N-Acetyl-D-glucosamine; Acetate; Choline; N-Acetyl-D-mannosamine; N-Acetylmuramate; 4-Amino-4-deoxy-L-arabinose modified core oligosaccharide lipid A; Phosphate; Adenosine; Ammonium; Adenine; Agmatine; 2-Oxoglutarate; L-Malate; D-Alanyl-D-alanine; L-Asparagine; L-Cysteine; D-Alanine; L-Glutamine; Glycine; L-Serine; L-Threonine; L-Arginine; Allantoin; AMP; Cys-Gly; Maltose; Maltotriose; N-Acetyl-D-glucosamine(anhydrous)N-Acetylmuramic acid; D Arabinose; Aerobactin minus Fe3; Aerobactin; Fe3+; L-Lysine; Ornithine; L-Aspartate; L-Phenylalanine; Arsenite; Arsenate; Potassium; L-Proline; Beta-Alanine; Methanol; Butyrate (n-C4:0); Calcium; Catechol; N,N'-diacetylchitobiose; Citrate; Magnesium; Mn2+; Co2+; Zinc; Succinate; Formate; Cold adapted KDO(2)-lipid (A); CMP; CO2; Core oligosaccharide lipid A; Core oligosaccharide lipid A diphosphate; L-Carnitine; Cu2+; Cu+; Hydrogen cyanide; O2; D-Cysteine; L-Glutamate; Cytidine; Deoxyadenosine; Deoxyinosine; DAMP; Decanoate (n-C10:0); DCMP; Deoxycytidine; Dodecanoate (n-C12:0); 2-Dehydro-3-deoxy-D-gluconate; DGMP; Deoxyguanosine; Dihydroxyacetone; DIMP; D-Lactate; Dimethyl sulfide; Dimethyl sulfoxide; Dopamine; Deoxyribose; D-Serine; DTMP; DUMP; Deoxyuridine; (enterobacterial common antigen)x4 core oligosaccharide lipid A; D-Galacturonate; Hexadecanoate (n-C16:0); Hexadecenoate (n-C16:1); Octadecanoate (n-C18:0); Octadecenoate (n-C18:1); Tetradecanoate (n-C14:0); Ethanolamine; Ethanol; H2; D-Fructose 6-phosphate; Formaldehyde; Fe2+; Fe(III)dicitrate; Enterochelin; Fe-enterobactin; Formamide; D-Fructose; D-Fructuronate; L-Fucose; Fumarate; D-Glucose 1-phosphate; Sn-Glycero-3-phosphocholine; Sn-Glycero-3-phosphoethanolamine; Glycerophosphoglycerol; Sn-Glycero-3-phospho-1-inositol; Glycerophosphoserine; D-Glucose 6-phosphate; Alpha-D-Galactose 1-phosphate; D-Galactose.
Boundary reactions, extracellular space, both ways: Beta D-Galactose; L-Galactonate; D-Galactarate; Galactitol; D-Glucosamine 6-phosphate; D-Glucosamine; GDP; Reduced glutathione; D-Gluconate; D-Glucarate; D-Glucuronate 1-phosphate; D-Glucuronate; Glycerol 3-phosphate; D-Glyceraldehyde; Glycine betaine; Glycerol 2-phosphate; (R)-Glycerate; Glycolate; Glycerol; GMP; Guanosine; Hydrogen peroxide; GTP; Hydrogen sulfide; 3-hydroxycinnamic acid; L-Histidine; L-Homoserine; 4-Hydroxyphenylacetate; 3-(3-hydroxy-phenyl)propionate; Hypoxanthine; Hexanoate (n-C6:0); Isocitrate; L-Idonate; L-Isoleucine; IMP; Indole; Myo-Inositol; Isethionic acid; KDO(2)-lipid IV(A); Lactose; KDO(2)-lipid (A); Lipoate; L-Lactate; Maltohexaose; Maltopentaose; Maltotetraose; D-Mannose 6-phosphate; D-Mannose; Melibiose; L-Methionine; L-Methionine Sulfoxide; L-methionine-R-sulfoxide; Molybdate; Nitrous oxide; Nicotinate; NMN; Nitrite; UMP; N Ribosylnicotinamide C11H15N2O5; Nitrate; Nitric oxide; Uridine; Oxaloacetate; Octanoate (n-C8:0); Phenylacetaldehyde; Phenylacetic acid; Phenethylamine; (R)-Pantothenate; Propanal; Propionate (n-C3:0); L-Prolinylglycine; Putrescine; Pyridoxamine; Pyridoxine; Pyruvate; Quinate; UDPglucose; Sulfate; L-Tryptophan; L-Tyrosine; L-Valine; Alpha-D-Ribose 5-phosphate; Raffinose; Spermidine; Thiocyanate; UDPgalactose; Urea; D-Ribose; Salmochelin-S4-Fe-III; Salmochelin-S4; Shikimate; Sulfite; Sulfur; Sucrose; D-tartrate; L-tartrate; Tetrathionate; Thiamin; Thymidine; Trimethylamine; Trimethylamine N-oxide; Trehalose; Thiosulfate; Tetradecenoate (n-C14:1); Tyramine; UDP-N-acetyl-D-glucosamine; UDP-N-acetyl-D-galactosamine; UDP-D-glucuronate; Uracil; Xanthine; Xanthosine 5'-phosphate; Xanthosine; D-Xylose.
Boundary reactions, cytosol, leaves the system: 2-Octaprenyl-6-hydroxyphenol; 4-Hydroxy-benzyl alcohol; 5'-deoxyribose; Bis-molybdopterin guanine dinucleotide; Heme O; 4-hydroxy-5-methyl-3(2H)-furanone; Lipoate (protein bound); Siroheme.